L-cysteine biosynthesis in Paracoccidioides lutzii

Class: Amino-acid biosynthesis. Proteins placed by automatic annotation (unreviewed entries).

Sub-pathway: L-cysteine from L-homocysteine and L-serine
Step 1 of 2: cystathionine beta-synthase (EC 4.2.1.22). Genes: PAAG_08986 (C1HDZ3)
  L-homocysteine + L-serine = L,L-cystathionine + H2O [RHEA:10112]
